Nitrate reduction (assimilation) in Devosia riboflavina

Class: Nitrogen metabolism. Proteins placed by automatic annotation (unreviewed entries).

Other members. Genes: JP75_10490 (A0A087M351)
